Carbohydrate-active enzymes of one genome, by CAZy family (locus or protein name [GenBank protein]).
Glycoside Hydrolases (GH) in 5 proteins; GlycosylTransferases (GT) in 5 proteins; Carbohydrate-Binding Modules (CBM) in 7 proteins

GH23
  KEB24_00210 [QUK69522.1]
GH23+CBM50+CBM50
  KEB24_03115 [QUK69124.1]
GH57
  KEB24_01780 [QUK69789.1]
  KEB24_00760 [QUK69618.1]
GH63
  KEB24_04645 [QUK69391.1]
GT26
  KEB24_01410 [QUK69728.1]
GT28
  KEB24_02605 (MurG) [QUK69930.1]
GT51
  KEB24_03540 [QUK69195.1]
GT119
  KEB24_02485 (RodA) [QUK69912.1]
  KEB24_01925 (FtsW) [QUK69814.1]
CBM50
  KEB24_03545 [QUK69984.1]
  KEB24_00800 [QUK69626.1]
  KEB24_00205 [QUK69521.1]
  KEB24_01315 [QUK69713.1]
CBM50+CBM50
  KEB24_02200 [QUK69864.1]
  KEB24_04300 [QUK69334.1]

The entry described above is Treponema pallidum UAB166xe.